5-phospho-alpha-D-ribose 1-diphosphate biosynthesis in Marinobacterium iners DSM 11526

Class: Metabolic intermediate biosynthesis. Proteins placed by automatic annotation (unreviewed entries).

Sub-pathway: 5-phospho-alpha-D-ribose 1-diphosphate from D-ribose 5-phosphate (route I)
Step 1 of 1: ribose-phosphate diphosphokinase (EC 2.7.6.1). Genes: prs (SAMN02745729_1135, A0A1H4FVJ7)
  D-ribose 5-phosphate + ATP = 5-phospho-alpha-D-ribose 1-diphosphate + AMP + H(+) [RHEA:15609]
